Glutathione biosynthesis in Kushneria avicenniae

Class: Sulfur metabolism. Proteins placed by automatic annotation (unreviewed entries).

Sub-pathway: glutathione from L-cysteine and L-glutamate
Step 1 of 2: glutamate--cysteine ligase (EC 6.3.2.2). Genes: gshA (SAMN05421848_1111, A0A1I1IJ86)
  L-cysteine + L-glutamate + ATP = gamma-L-glutamyl-L-cysteine + ADP + phosphate + H(+) [RHEA:13285]
Step 2 of 2: glutathione synthase (EC 6.3.2.3). Genes: gshB (SAMN05421848_1468, A0A1I1JCK0)
  gamma-L-glutamyl-L-cysteine + glycine + ATP = glutathione + ADP + phosphate + H(+) [RHEA:13557]
